Lipoprotein biosynthesis (signal peptide cleavage) in Zestomonas carbonaria

Class: Protein modification. Proteins placed by automatic annotation (unreviewed entries).

Other members. Genes: lspA (PSEWESI4_03335, A0A7U7EPZ4)
